Dimethylallyl diphosphate biosynthesis in Mycetocola zhujimingii

Class: Isoprenoid biosynthesis. Proteins placed by automatic annotation (unreviewed entries).

Sub-pathway: dimethylallyl diphosphate from (2E)-4-hydroxy-3-methylbutenyl diphosphate
Step 1 of 1: 4-hydroxy-3-methylbut-2-enyl diphosphate reductase (EC 1.17.7.4). Genes: ispH (DF223_03950, A0A2U1THY1)
  dimethylallyl diphosphate + 2 oxidized [2Fe-2S]-[ferredoxin] + H2O = (2E)-4-hydroxy-3-methylbut-2-enyl diphosphate + 2 reduced [2Fe-2S]-[ferredoxin] + 2 H(+) [RHEA:24825]
  isopentenyl diphosphate + 2 oxidized [2Fe-2S]-[ferredoxin] + H2O = (2E)-4-hydroxy-3-methylbut-2-enyl diphosphate + 2 reduced [2Fe-2S]-[ferredoxin] + 2 H(+) [RHEA:24488]

Sub-pathway: dimethylallyl diphosphate from isopentenyl diphosphate
Step 1 of 1: isopentenyl-diphosphate Delta-isomerase (EC 5.3.3.2). Genes: idi (DF223_00995, A0A2U1TGE2)
  isopentenyl diphosphate = dimethylallyl diphosphate [RHEA:23284]
